Organism: Lacticaseibacillus rhamnosus GG ATCC 53103, genome GCF_000011045.1 (Bacilli); 11 of 18 orthologous groups of one pathway present.

- GlpA, Glycerol-3-phosphate dehydrogenase (COG0578; EC 1.1.5.3): LRHM_RS03020 (WP_014569231.1, 617 aa)
  a quinone + sn-glycerol 3-phosphate = dihydroxyacetone phosphate + a quinol
- GpsA, Glycerol-3-phosphate dehydrogenase (COG0240; EC 1.1.1.94): LRHM_RS04385 (WP_014569366.1, 351 aa)
  (1) sn-glycerol 3-phosphate + NAD(+) = dihydroxyacetone phosphate + NADH + H(+). (2) sn-glycerol 3-phosphate + NADP(+) = dihydroxyacetone phosphate + NADPH + H(+)
- DAK1, Dihydroxyacetone kinase (COG2376; EC 2.7.1.29;EC 2.7.1.121): LRHM_RS02415 (WP_014569130.1, 193 aa), LRHM_RS02420 (WP_014569131.1, 339 aa)
  dihydroxyacetone + ATP = dihydroxyacetone phosphate + ADP + H(+); dihydroxyacetone + phosphoenolpyruvate = dihydroxyacetone phosphate + pyruvate
- GldA, Glycerol dehydrogenase (COG0371; EC 1.1.1.6): LRHM_RS14005 (WP_005685712.1, 361 aa)
  glycerol + NAD(+) = dihydroxyacetone + NADH + H(+)
- PksG, 3-hydroxy-3-methylglutaryl CoA synthase (COG3425; EC 2.3.3.10): LRHM_RS08820 (WP_014569780.1, 390 aa)
  acetoacetyl-CoA + acetyl-CoA + H2O = (3S)-3-hydroxy-3-methylglutaryl-CoA + CoA + H(+)
- HMG1, Hydroxymethylglutaryl-CoA reductase (COG1257; EC 1.1.1.34): LRHM_RS08825 (WP_014569781.1, 419 aa)
  (R)-mevalonate + 2 NADP(+) + CoA = (3S)-3-hydroxy-3-methylglutaryl-CoA + 2 NADPH + 2 H(+)
- ERG12, Mevalonate kinase (COG1577; EC 2.7.1.36): LRHM_RS05055 (WP_005685796.1, 357 aa), LRHM_RS07145 (WP_005685900.1, 311 aa)
  (R)-mevalonate + ATP = (R)-5-phosphomevalonate + ADP + H(+)
- MVD1, Mevalonate pyrophosphate decarboxylase (COG3407; EC 4.1.1.33): LRHM_RS07150 (WP_005685903.1, 334 aa)
  (R)-5-diphosphomevalonate + ATP = isopentenyl diphosphate + ADP + CO2 + phosphate
- LldD, Isopentenyl-diphosphate delta-isomerase (COG1304; EC 5.3.3.2): LRHM_RS03300 (WP_014569277.1, 368 aa), LRHM_RS07155 (WP_005685905.1, 344 aa), LRHM_RS11260 (WP_014570055.1, 371 aa)
  isopentenyl diphosphate = dimethylallyl diphosphate
- IspA, Geranylgeranyl pyrophosphate synthase (COG0142; EC 2.5.1.10): LRHM_RS08055 (WP_005684389.1, 283 aa), LRHM_RS10450 (WP_015765026.1, 322 aa), LRHM_RS11045 (WP_005692383.1, 325 aa)
  isopentenyl diphosphate + (2E)-geranyl diphosphate = (2E,6E)-farnesyl diphosphate + diphosphate
- IspE, 4-diphosphocytidyl-2-C-methyl-D-erythritol 2-phosphate synthase (COG1947; EC 2.7.1.148): LRHM_RS12275 (WP_005685241.1, 292 aa)
  4-CDP-2-C-methyl-D-erythritol + ATP = 4-CDP-2-C-methyl-D-erythritol 2-phosphate + ADP + H(+)
Not found in this genome: ERG8 (COG3890), Idi (COG1443), Dxr (COG0743), IspD (COG1211), IspF (COG0245), IspG (COG0821), IspH (COG0761)

Pathway or system: Isoprenoid biosynthesis.
